Pathway: Caprolactam degradation - Rahnella bonaserana
KEGG pathway rbon00930
Organism: Rahnella bonaserana (Prokaryotes > Bacteria > Enterobacteria > Rahnella)
Genes are placed on KEGG's reference pathway by orthology. The organism may not use every step.
Class: Metabolism > Xenobiotics biodegradation and metabolism

Reactions:
5-Carboxy-2-pentenoyl-CoA => (3S)-3-Hydroxyadipyl-CoA. 5-Carboxy-2-pentenoyl-CoA + H2O <=> (3S)-3-Hydroxyadipyl-CoA (R06942, EC 4.2.1.17). Catalysed by 3-hydroxyacyl-CoA dehydrogenase / enoyl-CoA hydratase / 3-hydroxybutyryl-CoA epimerase: fadJ (QNM34_06195); 3-hydroxyacyl-CoA dehydrogenase / enoyl-CoA hydratase / 3-hydroxybutyryl-CoA epimerase / enoyl-CoA isomerase: fadB (QNM34_21105).
(3S)-3-Hydroxyadipyl-CoA => 3-Oxoadipyl-CoA. (3S)-3-Hydroxyadipyl-CoA + NAD+ <=> 3-Oxoadipyl-CoA + NADH + H+ (R06941, EC 1.1.1.35). Catalysed by 3-hydroxyacyl-CoA dehydrogenase / enoyl-CoA hydratase / 3-hydroxybutyryl-CoA epimerase: fadJ; 3-hydroxyacyl-CoA dehydrogenase / enoyl-CoA hydratase / 3-hydroxybutyryl-CoA epimerase / enoyl-CoA isomerase: fadB.
